CDP-diacylglycerol biosynthesis in Flavilitoribacter nigricans DSM 23189 = NBRC 102662

Class: Phospholipid metabolism. Proteins placed by automatic annotation (unreviewed entries).

Sub-pathway: CDP-diacylglycerol from sn-glycerol 3-phosphate
Step 3 of 3: phosphatidate cytidylyltransferase (EC 2.7.7.41). Genes: CRP01_08345 (A0A2D0NFE5)
  a 1,2-diacyl-sn-glycero-3-phosphate + CTP + H(+) = a CDP-1,2-diacyl-sn-glycerol + diphosphate [RHEA:16229]
